Trehalose biosynthesis in Janibacter indicus

Class: Glycan biosynthesis. Proteins placed by automatic annotation (unreviewed entries).

Member: trehalose-phosphatase (EC 3.1.3.12). Genes: ASJ30_01655 (A0A1L3MDH4)
  alpha,alpha-trehalose 6-phosphate + H2O = alpha,alpha-trehalose + phosphate [RHEA:23420]
